Histidine metabolism - Streptomyces phytohabitans
KEGG pathway spih00340
Organism: Streptomyces phytohabitans (Prokaryotes > Bacteria > Actinomycetota > Streptomyces)
Derived from the reference map by orthology, which does not show that the pathway is active here.
Only part of this genome's gene assignments is listed here.
Class: Metabolism > Amino acid metabolism

[Histidine biosynthesis, PRPP => histidine (module M00026, complete in this genome)]
Step 1: 5-Phospho-alpha-D-ribose 1-diphosphate <=> 1-(5-Phospho-D-ribosyl)-ATP. 1-(5-Phospho-D-ribosyl)-ATP + Diphosphate <=> ATP + 5-Phospho-alpha-D-ribose 1-diphosphate (R01071, EC 2.4.2.17). Catalysed by ATP phosphoribosyltransferase: hisG (ABXR15_26085).
Step 2: 1-(5-Phospho-D-ribosyl)-ATP => Phosphoribosyl-AMP. Reaction R04035.
Step 3: Phosphoribosyl-AMP => 5-(5-Phospho-D-ribosylaminoformimino)-1-(5-phosphoribosyl)-imidazole-4-carboxamide. Phosphoribosyl-AMP + H2O <=> 5-(5-Phospho-D-ribosylaminoformimino)-1-(5-phosphoribosyl)-imidazole-4-carboxamide (R04037, EC 3.5.4.19). Catalysed by phosphoribosyl-AMP cyclohydrolase: hisI (ABXR15_22090).
Step 4: 5-(5-Phospho-D-ribosylaminoformimino)-1-(5-phosphoribosyl)-imidazole-4-carboxamide => N-(5'-Phospho-D-1'-ribulosylformimino)-5-amino-1-(5''-phospho-D-ribosyl)-4-imidazolecarboxamide. Reaction R04640.
Step 5: N-(5'-Phospho-D-1'-ribulosylformimino)-5-amino-1-(5''-phospho-D-ribosyl)-4-imidazolecarboxamide => D-erythro-1-(Imidazol-4-yl)glycerol 3-phosphate. N-(5'-Phospho-D-1'-ribulosylformimino)-5-amino-1-(5''-phospho-D-ribosyl)-4-imidazolecarboxamide + L-Glutamine <=> D-erythro-1-(Imidazol-4-yl)glycerol 3-phosphate + 1-(5'-Phosphoribosyl)-5-amino-4-imidazolecarboxamide + L-Glutamate (R04558, EC 4.3.2.10). Catalysed by imidazole glycerol-phosphate synthase subunit HisF: hisF (ABXR15_22025); imidazole glycerol-phosphate synthase subunit HisH: hisH (ABXR15_22010).
Step 6: D-erythro-1-(Imidazol-4-yl)glycerol 3-phosphate => 3-(Imidazol-4-yl)-2-oxopropyl phosphate. Reaction R03457.
Step 7: 3-(Imidazol-4-yl)-2-oxopropyl phosphate <=> L-Histidinol phosphate. L-Histidinol phosphate + 2-Oxoglutarate <=> 3-(Imidazol-4-yl)-2-oxopropyl phosphate + L-Glutamate (R03243, EC 2.6.1.9). Catalysed by histidinol-phosphate aminotransferase: hisC (ABXR15_12980), cobC (ABXR15_22950).
Step 8: L-Histidinol phosphate => L-Histidinol. L-Histidinol phosphate + H2O <=> L-Histidinol + Orthophosphate (R03013, EC 3.1.3.15). Catalysed by histidinol-phosphatase: hisN (ABXR15_07600).
Step 9: L-Histidinol => L-Histidinal. L-Histidinol + NAD+ <=> L-Histidinal + NADH + H+ (R03012, EC 1.1.1.23). Catalysed by histidinol dehydrogenase: hisD (ABXR15_21990).
Step 10: L-Histidinal => L-Histidine. L-Histidinal + H2O + NAD+ <=> L-Histidine + NADH + H+ (R01163, EC 1.1.1.23). Catalysed by histidinol dehydrogenase: hisD.

[Histidine degradation, histidine => N-formiminoglutamate => glutamate (module M00045, partly present)]
Step 1: L-Histidine => Urocanate. L-Histidine <=> Urocanate + Ammonia (R01168, EC 4.3.1.3). Catalysed by histidine ammonia-lyase: hutH (ABXR15_08865).
Step 2: Urocanate => 4-Imidazolone-5-propanoate. 4-Imidazolone-5-propanoate <=> Urocanate + H2O (R02914, EC 4.2.1.49). Catalysed by urocanate hydratase: hutU (ABXR15_16955).
Step 3: 4-Imidazolone-5-propanoate => N-Formimino-L-glutamate. 4-Imidazolone-5-propanoate + H2O <=> N-Formimino-L-glutamate (R02288, EC 3.5.2.7). Catalysed by imidazolonepropionase: hutI (ABXR15_16970).
Step 4: N-Formimino-L-glutamate => N-Formyl-L-glutamate. Reaction R02286.
Step 5: N-Formyl-L-glutamate => L-Glutamate. Reaction R00525.

[Modules complete in this genome]
* Histidine biosynthesis, PRPP => histidine (M00026)
